Riboflavin biosynthesis in Polynucleobacter aenigmaticus

Class: Cofactor biosynthesis. Proteins placed by automatic annotation (unreviewed entries).

Sub-pathway: 2-hydroxy-3-oxobutyl phosphate from D-ribulose 5-phosphate
Step 1 of 1: 3,4-dihydroxy-2-butanone-4-phosphate synthase (EC 4.1.99.12). Genes: ribB (CBI30_09320, A0A254Q606)
  D-ribulose 5-phosphate = (2S)-2-hydroxy-3-oxobutyl phosphate + formate + H(+) [RHEA:18457]

Sub-pathway: 5-amino-6-(D-ribitylamino)uracil from GTP
Step 2 of 4: diaminohydroxyphosphoribosylaminopyrimidine deaminase (EC 3.5.4.26); 5-amino-6-(5-phosphoribosylamino)uracil reductase (EC 1.1.1.193). Genes: CBI30_09330 (A0A254PVQ2)
  2,5-diamino-6-hydroxy-4-(5-phosphoribosylamino)-pyrimidine + H2O + H(+) = 5-amino-6-(5-phospho-D-ribosylamino)uracil + NH4(+) [RHEA:21868]
  5-amino-6-(5-phospho-D-ribitylamino)uracil + NADP(+) = 5-amino-6-(5-phospho-D-ribosylamino)uracil + NADPH + H(+) [RHEA:17845]

Sub-pathway: riboflavin from 2-hydroxy-3-oxobutyl phosphate and 5-amino-6-(D-ribitylamino)uracil
Step 1 of 2: 6,7-dimethyl-8-ribityllumazine synthase (EC 2.5.1.78). Genes: ribH (CBI30_09315, A0A254PYK4)
  (2S)-2-hydroxy-3-oxobutyl phosphate + 5-amino-6-(D-ribitylamino)uracil = 6,7-dimethyl-8-(1-D-ribityl)lumazine + phosphate + 2 H2O + H(+) [RHEA:26152]
